# Monobactam biosynthesis - Halomonas binhaiensis
KEGG pathway hbh00261
Organism: Halomonas binhaiensis (Prokaryotes > Bacteria > other Gammaproteobacteria > Halomonas)
Genes are placed on KEGG's reference pathway by orthology. The organism may not use every step.
Class: Metabolism > Biosynthesis of other secondary metabolites

Monobactams are beta-lactam antibiotics containing a monocyclic beta-lactam nucleus, which is structurally different from penicillin and cephalosporin core structures with another fused ring. This diagram shows biosynthesis of nocardicin A, a naturally occurring monobactam, via the pentapeptide formed by condensation of L-4-hydroxyphenylglycine (L-pHPG), L-arginine and L-serine. Other naturally occurring monobactams are also shown but the biosynthetic pathway is not yet fully characterized. Sulfazecin and other 3-aminomonobactamic acid derivatives are derived from serine or threonine, and tabtoxinine-beta-lactam is a phytotoxin. Aztreonam, a synthetic monobactam originally isolated as SQ 26,180 from Chromobacterium violaceum, is the first clinically used monobactam.

Reactions:
L-4-Hydroxyphenylglycine + L-Arginine + L-Serine => Nocardicin G. 5 ATP + 3 L-4-Hydroxyphenylglycine + L-Arginine + L-Serine + H2O <=> 5 AMP + 5 Diphosphate + Nocardicin G + L-4-Hydroxyphenylglycyl-L-arginine (R10880). Catalysed by MbtH protein: E4T21_01015.
L-Aspartate => 4-Phospho-L-aspartate. ATP + L-Aspartate <=> ADP + 4-Phospho-L-aspartate (R00480, EC 2.7.2.4). Catalysed by aspartate kinase: E4T21_17150.
Sulfate => Adenylyl sulfate. ATP + Sulfate <=> Diphosphate + Adenylyl sulfate (R00529, EC 2.7.7.4). Catalysed by bifunctional enzyme CysN/CysC: cysN (E4T21_01050), cysN (E4T21_11955); sulfate adenylyltransferase subunit 1: cysN (E4T21_04750); sulfate adenylyltransferase subunit 2: cysD (E4T21_01055), cysD (E4T21_04745), cysD (E4T21_11965).
Pyruvate + L-Aspartate 4-semialdehyde => (2S,4S)-4-Hydroxy-2,3,4,5-tetrahydrodipicolinate. L-Aspartate 4-semialdehyde + Pyruvate <=> (2S,4S)-4-Hydroxy-2,3,4,5-tetrahydrodipicolinate + H2O (R10147, EC 4.3.3.7). Catalysed by 4-hydroxy-tetrahydrodipicolinate synthase: E4T21_06580, E4T21_16140, E4T21_16650, E4T21_17355.
(2S,4S)-4-Hydroxy-2,3,4,5-tetrahydrodipicolinate => 2,3,4,5-Tetrahydrodipicolinate. 2,3,4,5-Tetrahydrodipicolinate + NAD+ + H2O <=> (2S,4S)-4-Hydroxy-2,3,4,5-tetrahydrodipicolinate + NADH + H+ (R04198, EC 1.17.1.8). Catalysed by 4-hydroxy-tetrahydrodipicolinate reductase: dapB (E4T21_19055).
(2S,4S)-4-Hydroxy-2,3,4,5-tetrahydrodipicolinate => 2,3,4,5-Tetrahydrodipicolinate. 2,3,4,5-Tetrahydrodipicolinate + NADP+ + H2O <=> (2S,4S)-4-Hydroxy-2,3,4,5-tetrahydrodipicolinate + NADPH + H+ (R04199, EC 1.17.1.8). Catalysed by 4-hydroxy-tetrahydrodipicolinate reductase: dapB.

Other genes on the map:
asd (E4T21_08355): aspartate-semialdehyde dehydrogenase [K00133; EC 1.2.1.11]
